DTTP biosynthesis in Dinghuibacter silviterrae

Class: Pyrimidine metabolism. Proteins placed by automatic annotation (unreviewed entries).

Member: thymidylate synthase (EC 2.1.1.45). Genes: thyA (EDB95_3538, A0A4R8DEC5)
  dUMP + (6R)-5,10-methylene-5,6,7,8-tetrahydrofolate = 7,8-dihydrofolate + dTMP [RHEA:12104]
